phylloquinol biosynthesis

Organism: Trifolium pratense
Source: RedcloverCyc enzyme list, placed on PMN pathways by enzyme name (computationally predicted pathway/genome database)

Identifier: PWY-5027
Synonyms: vitamin K1 biosynthesis; phylloquinone biosynthesis
Pathway class: Phylloquinol Biosynthesis; Vitamin Biosynthesis
Part of: superpathway of phylloquinol biosynthesis
Linked pathways: 1,4-dihydroxy-2-naphthoate -> 1,4-dihydroxy-2-naphthoate biosynthesis II (plants); chorismate -> chorismate biosynthesis I
Evidence in the reference record: computational

Summary (from the reference record of this pathway):
General background: Phylloquinone (vitamin K1, 2-methyl-3-phytyl-1,4-naphthoquinone) acts as the electron transfer cofactor A1 of photosystem I (PS I) in higher plants and cyanobacteria. In microbial organisms a very similar compound menaquinone (menaquinol-8 biosynthesis) plays an essential role in several anaerobic electron transport systems [PMID 8626063]. The chemical structure of menaquinone (vitamin K2) exhibits a partly unsaturated predominantly C-40 side chain whereas phylloquinone consists of a mostly saturated, C-20 phytyl side chain [PMID 15686525]. The biosynthesis of phylloquinone was studied in detail in the cyanobacteria Synechocystis sp. PCC 6803 and the genes encoding enzymes of this pathway were identified by comparison with genes encoding enzymes of the menaquinone biosynthetic pathway in Escherichia coli [PMID 8626063]. With the isolation and functional confirmation of the homolog genes in Synechocystis encoding for phytyl transferase, 1,4-dihydroxy-2-naphthoate synthase [PMID 10722690], 2-phytyl-1,4-naphthoquinone methyltransferase [PMID 11772039], SHCHC synthase and o-succinylbenzoic acid-CoA synthase most of the enzymatic steps of the phylloquinone bisoynthesis have been determined and proven to be highly identical with those in the menaquinone biosynthesis. The biosynthesis of certain components of the multienzyme complex PS I of cyanobacteria and plants such as phylloquinone have been found to follow analogous routes including corresponding enzymatic activities which reflects the function and phylogenetic origin of PS I in photosynthetic species. About the pathway: The enzymatic steps involved in the biosynthesis of phylloquinone in cyanobacteria and plants are almost identical to the biosynthetic route leading to the microbial complement menaquinone. However, it has been demonstrated in cell suspensions of Galium mollugo that the formation of the key intermediate 1,4-dihydroxy-2-naphtoate (DHNA) preferably occurs via 4-(2'-carboxyphenyl)-4-oxobutyryl CoA. The o-succinylbenzoate CoA ligase catalyzes the attachment of the CoA to the C1 of the side chain of o-succinylbenzoate (OSB), creating the "aliphatic" variant of o-succinylbenzoate-CoA instead of forming the "aromatic" isomer where the CoA ester is attached to the aromatic carboxyl group. The following reaction, the prenylation of DHNA is the discernible step between phylloquinone and menaquinone biosynthesis. The DHNA phytyltransferase catalyzes the attachment of a C-20 phytyl side chain leading to demethylphylloquinone [PMID 15686525], whereas the microbial DHNA octaprenyltransferase attaches a C-40 side chain forming demethylmenaquinone-8. It has been found that phylloquinone is not absolutely required for efficient electron transfer in PS I [PMID 10722690]. In Synechocystis sp. PCC 6803 benzoquinones such as plastoquinone-9, usually acting as secondary electron acceptor in PS II [PMID 11470786] [PMID 15681848] can efficiently replace phylloquinone in the A1-site of PS I as a one-electron cofactor. However, as shown in an Arabidopsis mutant the deficiency of phylloquinone causes distortions in the thylakoid structure of chloroplasts, may abolish PS I and affects the functionality of PS II [PMID 15686525].

Reaction steps:
1. 1,4-dihydroxy-2-naphthoate + an oxidized electron carrier => 2-carboxy-1,4-naphthoquinone + a reduced two electron carrier (RXN-17066)
   no enzyme is linked to this step in the database
2. 2-carboxy-1,4-naphthoquinone + phytyl diphosphate + H+ => demethylphylloquinone + diphosphate + CO2 (EC 2.5.1.130; RXN-7568)
   enzyme: 1,4-dihydroxy-2-naphthoate phytyltransferase, encoded by TP57577_TGAC_V2_GENE35344
3. demethylphylloquinone + NADPH + H+ => demethylphylloquinol + NADP+ (EC 1.6.5.12; RXN-17007)
   enzyme: demethylphylloquinone dehydrogenase, encoded by TP57577_TGAC_V2_GENE37385, TP57577_TGAC_V2_GENE4633
4. S-adenosyl-L-methionine + demethylphylloquinol => phylloquinol + S-adenosyl-L-homocysteine + H+ (EC 2.1.1.329; RXN-7569)
   enzyme: demethylphylloquinol methyltransferase, encoded by TP57577_TGAC_V2_GENE22385, TP57577_TGAC_V2_GENE38955

Genes (5): TP57577_TGAC_V2_GENE35344, TP57577_TGAC_V2_GENE37385, TP57577_TGAC_V2_GENE4633, TP57577_TGAC_V2_GENE22385, TP57577_TGAC_V2_GENE38955
